L-valine biosynthesis in Labedaea rhizosphaerae

Class: Amino-acid biosynthesis. Proteins placed by automatic annotation (unreviewed entries).

Sub-pathway: L-valine from pyruvate
Step 1 of 4: acetolactate synthase (EC 2.2.1.6). Genes: EV186_1031047 (A0A4R6SEC1), EV186_1031046 (A0A4R6SG48)
  2 pyruvate + H(+) = (2S)-2-acetolactate + CO2 [RHEA:25249]
Step 2 of 4: ketol-acid reductoisomerase (NADP(+)) (EC 1.1.1.86); ketol-acid reductoisomerase [NAD(P)(+)] (EC 1.1.1.383). Genes: ilvC (EV186_1031045, A0A4R6SFU2)
  (2R)-2,3-dihydroxy-3-methylbutanoate + NADP(+) = (2S)-2-acetolactate + NADPH + H(+) [RHEA:22068]
  (2R,3R)-2,3-dihydroxy-3-methylpentanoate + NADP(+) = (S)-2-ethyl-2-hydroxy-3-oxobutanoate + NADPH + H(+) [RHEA:13493]
Step 3 of 4: dihydroxy-acid dehydratase (EC 4.2.1.9). Genes: ilvD (EV186_1031049, A0A4R6SD87)
  (2R,3R)-2,3-dihydroxy-3-methylpentanoate = (S)-3-methyl-2-oxopentanoate + H2O [RHEA:27694]
  (2R)-2,3-dihydroxy-3-methylbutanoate = 3-methyl-2-oxobutanoate + H2O [RHEA:24809]
Step 4 of 4: branched-chain-amino-acid transaminase (EC 2.6.1.42). Genes: EV186_104101 (A0A4R6S8N1)
  L-isoleucine + 2-oxoglutarate = (S)-3-methyl-2-oxopentanoate + L-glutamate [RHEA:24801]
  L-valine + 2-oxoglutarate = 3-methyl-2-oxobutanoate + L-glutamate [RHEA:24813]
  L-leucine + 2-oxoglutarate = 4-methyl-2-oxopentanoate + L-glutamate [RHEA:18321]
